A KEGG organism pathway
Organism: Conchiformibius steedae (Prokaryotes > Bacteria > Betaproteobacteria > Conchiformibius)
Derived from the reference map by orthology, which does not show that the pathway is active here.
Only part of this genome's gene assignments is listed here.

## Reactions
Chorismate => Anthranilate. Chorismate + L-Glutamine <=> Anthranilate + Pyruvate + L-Glutamate (R00986, EC 4.1.3.27). Catalysed by anthranilate synthase component I: H3L98_07230; anthranilate synthase component II: H3L98_03330.

This pathway is Phenazine biosynthesis - Conchiformibius steedae.
KEGG pathway cste00405
Class: Metabolism > Biosynthesis of other secondary metabolites
